MapMan bin: misc > GCN5-related N-acetyltransferase
Species: Physcomitrium patens
Database: MapMan bin assignment (MapMan 3, cosmoss V1.6)
Identifier: 26.24
Parent bin: misc

Genes assigned to this bin (35):
Pp1s27_216V6.1, Pp1s74_186V6.1, Pp1s35_283V6.1, Pp1s85_15V6.1, Pp1s34_164V6.2, Pp1s204_26V6.1, Pp1s52_142V6.1, Pp1s332_23V6.1, Pp1s9_378V6.2, Pp1s160_107V6.1, Pp1s20_64V6.2, Pp1s20_64V6.1, Pp1s9_378V6.1, Pp1s7_393V6.1, Pp1s98_98V6.2, Pp1s91_58V6.1, Pp1s45_118V6.1, Pp1s8782_3V6.1, Pp1s4_154V6.1, Pp1s218_121V6.1, Pp1s98_98V6.3, Pp1s37_317V6.1, Pp1s275_15V6.1, Pp1s35_92V6.1, Pp1s120_60V6.1,
Pp1s118_51V6.1, Pp1s7_178V6.1, Pp1s389_55V6.1, Pp1s328_42V6.1, Pp1s34_164V6.1, Pp1s35_283V6.2, Pp1s98_98V6.1, Pp1s20_204V6.1, Pp1s37_317V6.2, Pp1s324_10V6.1
